UDP-alpha-D-glucuronate biosynthesis in Senna tora

Class: Nucleotide-sugar biosynthesis. Proteins placed by automatic annotation (unreviewed entries).

Sub-pathway: UDP-alpha-D-glucuronate from UDP-alpha-D-glucose
Step 1 of 1: UDP-glucose 6-dehydrogenase (EC 1.1.1.22). Genes: G2W53_038404 (A0A834SL15), G2W53_042168 (A0A834SL63), G2W53_035796 (A0A834STC9), G2W53_019153 (A0A834WRV7)
  UDP-alpha-D-glucose + 2 NAD(+) + H2O = UDP-alpha-D-glucuronate + 2 NADH + 3 H(+) [RHEA:23596]
